Organism: Arminella tubonensis. Proteins placed by automatic annotation (unreviewed entries).

Member: enoyl-[acyl-carrier-protein] reductase (NADH) (EC 1.3.1.9). Genes: CPY51_07910 (A0A2W4CRC5), CPY51_26940 (A0A2W4ECA2)
  a 2,3-saturated acyl-[ACP] + NAD(+) = a (2E)-enoyl-[ACP] + NADH + H(+) [RHEA:10240]
Member: beta-ketoacyl-[acyl-carrier-protein] synthase III (EC 2.3.1.180). Genes: fabH (CPY51_01250, A0A2W4EUR2)
  malonyl-[ACP] + acetyl-CoA + H(+) = 3-oxobutanoyl-[ACP] + CO2 + CoA [RHEA:12080]
Member: 3-hydroxyacyl-[acyl-carrier-protein] dehydratase (EC 4.2.1.59). Genes: CPY51_07920 (A0A2W4CS32)
  a (3R)-hydroxyacyl-[ACP] = a (2E)-enoyl-[ACP] + H2O [RHEA:13097]
Member: 3-oxoacyl-[acyl-carrier-protein] reductase (EC 1.1.1.100). Genes: fabG (CPY51_01640, A0A2W4F5F0)
  a (3R)-hydroxyacyl-[ACP] + NADP(+) = a 3-oxoacyl-[ACP] + NADPH + H(+) [RHEA:17397]
Member: beta-ketoacyl-[acyl-carrier-protein] synthase I (EC 2.3.1.41); beta-ketoacyl-[acyl-carrier-protein] synthase II (EC 2.3.1.179). Genes: fabF (CPY51_21570, A0A2W4CEY2), fabF (CPY51_11235, A0A2W4CP55), fabF (CPY51_01630, A0A2W4D5N4)
  a fatty acyl-[ACP] + malonyl-[ACP] + H(+) = a 3-oxoacyl-[ACP] + holo-[ACP] + CO2 [RHEA:22836]
  (9Z)-hexadecenoyl-[ACP] + malonyl-[ACP] + H(+) = 3-oxo-(11Z)-octadecenoyl-[ACP] + holo-[ACP] + CO2 [RHEA:55040]
Other members. Genes: acpP (CPY51_01635, A0A2W4CXH7), accB (CPY51_00635, A0A2W4DKZ1)

Pathway: fatty acid biosynthesis (lipid metabolism) in Arminella tubonensis.
